Organism: Zea mays
Source: MapMan bin assignment (MapMan store resource 537)

MRE11-RAD50-NBS1 (MRN) complex (4):
LOC100285133, LOC100501841, LOC103653563, Zm00001d049475

Regulatory protein (PHS1) of RAD50 nuclear import (1):
PHS1

SsDNA endonuclease (1):
LOC100278695

MapMan bin: Cell division > meiotic recombination > meiotic double strand break processing
Identifier: 13.3.3
Parent bin: Cell division > meiotic recombination
Child terms with annotated genes: Cell division > meiotic recombination > meiotic double strand break processing > MRE11-RAD50-NBS1 (MRN) complex (4); Cell division > meiotic recombination > meiotic double strand break processing > regulatory protein (PHS1) of RAD50 nuclear import (1); Cell division > meiotic recombination > meiotic double strand break processing > ssDNA endonuclease (COM1/SAE2) (1)
